Coenzyme metabolism > iron-sulfur cluster assembly machinery > plastidial SUF system > assembly phase > SUF-BCD scaffold complex > component SUF-D
Solanum lycopersicum, MapMan bin assignment (PLAZA 5.0)

Identifier: 7.11.1.1.1.3
Parent bin: Coenzyme metabolism > iron-sulfur cluster assembly machinery > plastidial SUF system > assembly phase > SUF-BCD scaffold complex

Genes assigned to this bin (1):
- Solyc08g007010.4
